Organism: Sequoiadendron giganteum
Source: MapMan bin assignment (PLAZA 5.0)

Genes assigned to this bin (1):
- SEGI_04136

MapMan bin: Protein homeostasis > proteolysis > metallopeptidase activities > aminopeptidase activities > M17-class leucyl aminopeptidase (LAP)
Identifier: 19.4.5.6.3
Parent bin: Protein homeostasis > proteolysis > metallopeptidase activities > aminopeptidase activities
